Organism: Calotropis gigantea
Source: CgiganteaCyc enzyme list, placed on PMN pathways by enzyme name (computationally predicted pathway/genome database)

Reaction steps:
1. fumarate + H2O <=> (S)-malate (EC 4.2.1.2)
   enzyme: fumarase C, encoded by CAL_G004557
   follows step 13
2. a 2,3,4-saturated fatty acid + coenzyme A + ATP => a 2,3,4-saturated fatty acyl CoA + diphosphate + AMP (EC 6.2.1)
   no enzyme is linked to this step in the database
3. a 2,3,4-saturated fatty acyl CoA + dioxygen => a (2E)-2-enoyl-CoA + hydrogen peroxide (EC 1.3.3.6)
   enzyme: acyl-CoA oxidase, encoded by CAL_G016480, CAL_G013004, CAL_G009826, CAL_G003606
4. a (2E)-2-enoyl-CoA + H2O <=> a 2,3,4-saturated (3S)-3-hydroxyacyl-CoA (EC 4.2.1.17)
   enzyme: enoyl-CoA hydratase, encoded by CAL_G000704, CAL_G008766, CAL_G014039, CAL_G014038
5. a 2,3,4-saturated (3S)-3-hydroxyacyl-CoA + NAD+ <=> a 2,3,4-saturated 3-oxoacyl-CoA + NADH + H+ (EC 1.1.1.35)
   enzyme: 3-hydroxyacyl-CoA dehydrogenase, encoded by CAL_G001764, CAL_G000704, CAL_G008766
6. a 2,3,4-saturated 3-oxoacyl-CoA + coenzyme A => a 2,3,4-saturated fatty acyl CoA + acetyl-CoA (EC 2.3.1.16)
   enzyme: Acetyl-CoA C-acyltransferase, encoded by CAL_G009440, CAL_G015321
7. acetyl-CoA + H2O + oxaloacetate => citrate + coenzyme A + H+ (EC 2.3.3.3, 2.3.3.16, 2.3.3.1)
   enzyme: citrate synthase, encoded by CAL_G014758, CAL_G015894, CAL_G009092
   follows step 12
8. citrate <=> cis-aconitate + H2O (EC 4.2.1.3)
   enzyme: aconitase, encoded by CAL_G013847, CAL_G017009
9. cis-aconitate + H2O <=> D-threo-isocitrate (EC 4.2.1.3)
   enzyme: aconitase, encoded by CAL_G013847, CAL_G017009
10. D-threo-isocitrate => glyoxylate + succinate (EC 4.1.3.1)
   enzyme: isocitrate lyase, encoded by CAL_G018074, CAL_G018075
11. acetyl-CoA + H2O + glyoxylate => H+ + (S)-malate + coenzyme A (EC 2.3.3.9)
   enzyme: malate synthase A, encoded by CAL_G017608
12. (S)-malate + NAD+ <=> oxaloacetate + NADH + H+ (EC 1.1.1.37)
   enzyme: malate dehydrogenase, encoded by CAL_G000665, CAL_G006409, CAL_G012341, CAL_G007110, CAL_G010153, CAL_G014110, CAL_G005998, CAL_G015683, CAL_G006579, CAL_G010617
13. an electron-transfer quinone + succinate [in] <=> an electron-transfer quinol + fumarate [in] (EC 1.3.5.1; location: inner membrane (sensu Gram-negative Bacteria))
   enzyme: succinate dehydrogenase, encoded by CAL_G007333, CAL_G013012, CAL_G012135, CAL_G005834, CAL_G007635, CAL_G010236
   follows step 10
14. oxaloacetate + ATP <=> CO2 + phosphoenolpyruvate + ADP (EC 4.1.1.49)
   enzyme: phosphoenolpyruvate carboxykinase (ATP), encoded by CAL_G005991, CAL_G014912, CAL_G007967, CAL_G007966
   follows step 12

Genes (40): CAL_G004557, CAL_G016480, CAL_G013004, CAL_G009826, CAL_G003606, CAL_G000704, CAL_G008766, CAL_G014039, CAL_G014038, CAL_G001764, CAL_G009440, CAL_G015321, CAL_G014758, CAL_G015894, CAL_G009092, CAL_G013847, CAL_G017009, CAL_G018074, CAL_G018075, CAL_G017608, CAL_G000665, CAL_G006409, CAL_G012341, CAL_G007110, CAL_G010153, CAL_G014110, CAL_G005998, CAL_G015683, CAL_G006579, CAL_G010617, CAL_G007333, CAL_G013012, CAL_G012135, CAL_G005834, CAL_G007635, CAL_G010236, CAL_G005991, CAL_G014912, CAL_G007967, CAL_G007966

Pathway name: superpathway of glyoxylate cycle and fatty acid degradation

Identifier: PWY-561
Pathway class: Generation of Precursor Metabolites and Energy
Sub-pathways: glyoxylate cycle; fatty acid β-oxidation II (peroxisome)
Linked pathways: phosphoenolpyruvate -> gluconeogenesis I
Evidence in the reference record: computational

Summary (from the reference record of this pathway):
General Information: This superpathway links the conversion of fatty acids to carbohydrates. The conversion via glyoxylate cycle has been studied primarily in oil seed plants such as castor bean, peanut, sunflower, oilseed rape and the model plant Arabidopsis thaliana where lipids rather than carbohydrates are the major seed storage reserve. In this process fatty acids are converted to soluble carbohydrates, normally sucrose, which is subsequently translocated from lipid storage cells such as seed endosperm to growing seedlings. In some oilseed plants, such as Arabidopsis, which store lipids mainly in cotyledons of embryo instead of in endosperms, the conversion of lipids to sucrose for translocation is less significant. Some evidence suggests that stored lipids are involved in respiration by filling in the TCA cycle with intermediate products of the glyoxylate cycle [PMID 11173291]. At the onset of seed germination, lipids are broken down to fatty acids in the lipid bodies. The derived fatty acids then enter the glyoxysomes, which are specialized form of peroxisomes only present temporarily during seed germination. Within the glyoxysomes, fatty acids are broken down to Acetyl-CoA through fatty acid β-oxidation II (core pathway). Acetyl-CoA then enters the glyoxylate cycle. The net result of the glyoxylate cycle is the conversion of two molecules of acetyl-CoA to one succinate molecule. Succinate is believed to diffuse out of the glyoxysome and is converted to malate in the mitochondrion by sharing some same reactions of the TCA cycle. In the cytosol, malate is further converted to oxaloacetate and enters the gluconeogenesis pathway to produce glucose and ultimately sucrose.
